Other Amino Acid Metabolism in Thioclava dalianensis DLFJ1 1
Subsystem of EMBL GEMs Thioclava dalianensis DLFJ1 1, a genome-scale metabolic model of Thioclava dalianensis DLFJ1 1. It holds 3 reactions and 4 genes.
The model file names no subsystems; reactions are grouped by the subsystem or pathway that their identifiers have in BiGG, VMH, KEGG or MetaCyc, so a group may be only a fragment of its pathway.

- Choline + NAD+ -> Betaine aldehyde + H+ + NADH in the cytosol. Choline dehydrogenase (EC 1.1.1.1), encoded by WP_038063222.1 or WP_038063835.1.
- D-Alanine + H2O + O2 -> Hydrogen peroxide + Ammonium + Pyruvate in the cytosol. D amino acid oxidase (EC 1.4.3.3), encoded by WP_038061809.1.
- L-Alanine + Reduced glutathione -> Cys-Gly + 5 L Glutamyl L alanine in the cytosol. G glutamyltransferase (EC 2.3.2.2), encoded by WP_081856301.1.

Genes: WP_038063222.1, WP_038063835.1, WP_038061809.1, WP_081856301.1